Transport, Outer Membrane Porin in Zavarzinella formosa DSM 19928
Subsystem of EMBL GEMs Zavarzinella formosa DSM 19928, a genome-scale metabolic model of Zavarzinella formosa DSM 19928. It holds 39 reactions and 1 gene.
The model file names no subsystems; reactions are grouped by the subsystem or pathway that their identifiers have in BiGG, VMH, KEGG or MetaCyc, so a group may be only a fragment of its pathway.

1. 3 hydroxyphenylacetic acid transport via diffusion extracellular to periplasm
   3 Hydroxyphenylacetic acid [extracellular space] <-> 3 Hydroxyphenylacetic acid [periplasm]
   Genes: WP_029630619.1

2. LalaDgluMdap (tripeptide) transport via diffusion (extracellular to periplasm)
   L-alanine-D-glutamate-meso-2,6-diaminoheptanedioate [extracellular space] <-> L-alanine-D-glutamate-meso-2,6-diaminoheptanedioate [periplasm]

3. L-arginine transport via diffusion (extracellular to periplasm)
   L-Arginine [extracellular space] <-> L-Arginine [periplasm]

4. L-aspartate transport via diffusion (extracellular to periplasm)
   L-Aspartate [extracellular space] <-> L-Aspartate [periplasm]

5. Cellobiose transport transport via diffusion extracellular to periplasm
   Cellobiose [extracellular space] <-> Cellobiose [periplasm]
   Genes: WP_029630619.1

6. Cellobiose transport via permease
   Cellobiose [periplasm] -> Cellobiose [cytosol]

7. D-lactate transport via diffusion (extracellular to periplasm)
   D-Lactate [extracellular space] <-> D-Lactate [periplasm]

8. Ethanesulfonate transport via diffusion (extracellular to periplasm)
   Ethanesulfonate [extracellular space] <-> Ethanesulfonate [periplasm]

9. D-fructose transport via diffusion (extracellular to periplasm)
   D-Fructose [extracellular space] <-> D-Fructose [periplasm]

10. D-glucose 1-phosphate transport via diffusion
   D-Glucose 1-phosphate [extracellular space] <-> D-Glucose 1-phosphate [periplasm]

11. Glycero-3-phosphoethanolamine transport via diffusion (extracellular to periplasm)
   Sn-Glycero-3-phosphoethanolamine [extracellular space] <-> Sn-Glycero-3-phosphoethanolamine [periplasm]

12. D-galactose 1-phosphate transport via diffusion (extracellular to periplasm)
   Alpha-D-Galactose 1-phosphate [extracellular space] <-> Alpha-D-Galactose 1-phosphate [periplasm]

13. L-galactonate transport via diffusion (extracellular to periplasm)
   L-Galactonate [extracellular space] <-> L-Galactonate [periplasm]

14. D-galactonate transport via diffusion (extracellular to periplasm)
   D-Galactonate [extracellular space] <-> D-Galactonate [periplasm]

15. D-galactarte transport via diffusion (extracellular to periplasm)
   D-Galactarate [extracellular space] <-> D-Galactarate [periplasm]

16. D-galactose transport via diffusion (extracellular to periplasm)
   D-Galactose [extracellular space] <-> D-Galactose [periplasm]

17. D-glucarate transport via diffusion (extracellular to periplasm)
   D-Glucarate [extracellular space] <-> D-Glucarate [periplasm]

18. Glutathione transport via diffusion (extracellular to periplasm)
   Reduced glutathione [extracellular space] <-> Reduced glutathione [periplasm]

19. H2O transport via diffusion (extracellular to periplasm)
   H2O [extracellular space] <-> H2O [periplasm]
   Genes: none (spontaneous)

20. H2s transport via diffusion (extracellular to periplasm)
   Hydrogen sulfide [extracellular space] <-> Hydrogen sulfide [periplasm]

21. Hypoxanthine transport via diffusion (extracellular to periplasm)
   Hypoxanthine [extracellular space] <-> Hypoxanthine [periplasm]

22. L-isoleucine transport via diffusion (extracellular to periplasm)
   L-Isoleucine [extracellular space] <-> L-Isoleucine [periplasm]

23. Isethionate transport via diffusion (extracellular to periplasm)
   Isethionic acid [extracellular space] <-> Isethionic acid [periplasm]

24. Potassium transport via diffusion (extracellular to periplasm)
   Potassium [extracellular space] <-> Potassium [periplasm]

25. L-leucine transport via diffusion (extracellular to periplasm)
   L-Leucine [extracellular space] <-> L-Leucine [periplasm]

26. L-lactate transport via diffusion (extracellular to periplasm)
   L-Lactate [extracellular space] <-> L-Lactate [periplasm]

27. L-lysine transport via diffusion (extracellular to periplasm)
   L-Lysine [extracellular space] <-> L-Lysine [periplasm]

28. Magnesium (Mg+2) transport via diffusion (extracellular to periplasm)
   Magnesium [extracellular space] <-> Magnesium [periplasm]

29. Molybdate transport via diffusion (extracellular to periplasm)
   Molybdate [extracellular space] <-> Molybdate [periplasm]

30. Methanesulfonate transport via diffusion (extracellular to periplasm)
   Methanesulfonate [extracellular space] <-> Methanesulfonate [periplasm]

31. Ammonia transport via diffusion (extracellular to periplasm)
   Ammonium [extracellular space] <-> Ammonium [periplasm]
   Genes: none (spontaneous)

32. Nitrate transport via diffusion (extracellular to periplasm)
   Nitrate [extracellular space] <-> Nitrate [periplasm]

33. Putrescine transport via diffusion (extracellular to periplasm)
   Putrescine [extracellular space] <-> Putrescine [periplasm]

34. Sulfate transport via diffusion (extracellular to periplasm)
   Sulfate [extracellular space] <-> Sulfate [periplasm]

35. Taurine transport via diffusion (extracellular to periplasm)
   Taurine [extracellular space] <-> Taurine [periplasm]

36. Tetrathionate transport via diffusion extracellular to periplasm
   Tetrathionate [extracellular space] <-> Tetrathionate [periplasm]

37. Trehalose transport via diffusion (extracellular to periplasm)
   Trehalose [extracellular space] <-> Trehalose [periplasm]

38. Thiosulfate transport via diffusion (extracellular to periplasm)
   Thiosulfate [extracellular space] <-> Thiosulfate [periplasm]

39. D-xylose transport via diffusion (extracellular to periplasm)
   D-Xylose [extracellular space] <-> D-Xylose [periplasm]